Organism: Setaria viridis
Source: MapMan bin assignment (PLAZA 5.0)

Genes assigned to this bin (2):
- LOC117845130 (nuclear pore complex protein NUP50A)
- LOC117848770 (nuclear pore complex protein NUP50B)

MapMan bin: Protein translocation > nucleus > nucleocytoplasmic transport > nuclear pore complex (NPC) > nuclear basket > nucleoporin (NUP50)
Identifier: 23.5.1.1.5.1
Parent bin: Protein translocation > nucleus > nucleocytoplasmic transport > nuclear pore complex (NPC) > nuclear basket
